Malonyl-CoA biosynthesis in Luteitalea pratensis

Class: Lipid metabolism. Proteins placed by automatic annotation (unreviewed entries).

Sub-pathway: malonyl-CoA from acetyl-CoA
Step 1 of 1: biotin carboxylase (EC 6.3.4.14). Genes: accC (LuPra_04175, A0A143PQN8)
  N(6)-biotinyl-L-lysyl-[protein] + hydrogencarbonate + ATP = N(6)-carboxybiotinyl-L-lysyl-[protein] + ADP + phosphate + H(+) [RHEA:13501]
Step 1 of 1: acetyl-CoA carboxytransferase (EC 2.1.3.15). Genes: accA (LuPra_03530, A0A143PQ99), accD (LuPra_05850, A0A143PWL4)
  N(6)-carboxybiotinyl-L-lysyl-[protein] + acetyl-CoA = N(6)-biotinyl-L-lysyl-[protein] + malonyl-CoA [RHEA:54728]
